Pathway: Pentose and glucuronate interconversions - Haemophilus ducreyi
KEGG pathway hdu00040
Organism: Haemophilus ducreyi (Prokaryotes > Bacteria > other Gammaproteobacteria > Haemophilus)
Projected from a reference pathway through KEGG orthologs, so not all of it need apply to this organism.
Class: Metabolism > Carbohydrate metabolism

Reactions:
* D-Glucose 1-phosphate => UDP-glucose. UTP + D-Glucose 1-phosphate <=> Diphosphate + UDP-glucose (R00289, EC 2.7.7.9). Catalysed by UTP--glucose-1-phosphate uridylyltransferase: galU (HD_1431).
* 3-Dehydro-L-gulonate 6-phosphate => L-Xylulose 5-phosphate. 3-Dehydro-L-gulonate 6-phosphate + H+ <=> L-Xylulose 5-phosphate + CO2 (R07125, EC 4.1.1.85). Catalysed by 3-dehydro-L-gulonate-6-phosphate decarboxylase: sgaH (HD_1857).
* D-Ribulose 5-phosphate <=> D-Xylulose 5-phosphate (R01529, EC 5.1.3.1). Catalysed by ribulose-phosphate 3-epimerase: rpe (HD_1929).
* L-Ribulose 5-phosphate <=> L-Xylulose 5-phosphate (R03244, EC 5.1.3.22). Catalysed by L-ribulose-5-phosphate 3-epimerase: sgbU (HD_1864).
* L-Ribulose 5-phosphate <=> D-Xylulose 5-phosphate (R05850, EC 5.1.3.4). Catalysed by L-ribulose-5-phosphate 4-epimerase: sgbE (HD_1866).
